MapMan bin: Chromatin organisation > nucleosome remodeling > SWR1 chromatin remodeling complex > SWR1/NuA4-complexes shared module > component YAF9
Species: Manihot esculenta
Database: MapMan bin assignment (MapMan store resource 540)
Identifier: 12.4.4.7.2
Parent bin: Chromatin organisation > nucleosome remodeling > SWR1 chromatin remodeling complex > SWR1/NuA4-complexes shared module

Genes assigned to this bin (3):
- LOC110609759 (transcription initiation factor TFIID subunit 14b)
- LOC110621203 (transcription initiation factor TFIID subunit 14)
- LOC110626787 (transcription initiation factor TFIID subunit 14b)
